AGORA2 Rothia dentocariosa M567: NAD metabolism
Organism: Rothia dentocariosa M567
10 reactions and 11 genes.

- ATP + NAD+ => ADP + H+ + NADP+ in the cytosol. NAD Kinase (EC 2.7.1.23), encoded by HMPREF0734_RS00035 or WP_004004340.1.
- dTTP + NAD+ => dTDP + H+ + NADP+ in the cytosol. NAD kinase (dTTP) (EC 2.7.1.23), encoded by WP_004004340.1 or HMPREF0734_RS00035.
- ATP + H+ + NMN => NAD+ + Diphosphate in the cytosol. nicotinamide-nucleotide adenylyltransferase (EC 2.7.7.1, 2.7.7.18), encoded by WP_037231833.1 or HMPREF0734_RS02220.
- ADP + H+ + NMN => ATP + N-Ribosylnicotinamide in the cytosol. NMN phosphatase (EC 3.1.3.2), encoded by HMPREF0734_RS09125.
- H2O + Nicotinamide => Nicotinate + Ammonium in the cytosol. nicotinamidase (EC 3.5.1.19), encoded by HMPREF0734_RS00590.
- H+ + Nicotinate + 5-Phospho-alpha-D-ribose 1-diphosphate => Nicotinate D-ribonucleotide + Diphosphate in the cytosol. NAPRTase (EC 2.4.2.11), encoded by HMPREF0734_RS00595 or WP_037230841.1.
- ATP + H+ + Nicotinate D-ribonucleotide => Deamino-NAD+ + Diphosphate in the cytosol. Nicotinate-Nucleotide Adenylyltransferase (EC 2.7.7.1, 2.7.7.18), encoded by 563032.4.887.peg.
- ATP + Deamino-NAD+ + Ammonium => AMP + H+ + NAD+ + Diphosphate in the cytosol. NAD synthase (nh3) (EC 6.3.1.5, 6.3.5.1), encoded by 563032.4.2043.peg.
- ATP + Deamino-NAD+ + L-glutamine + H2O => AMP + L-glutamate + H+ + NAD+ + Diphosphate in the cytosol. NAD Synthase (Glutamine-Hydrolysing) (EC 6.3.5.1), encoded by WP_004006543.1.
- 5,6-Dimethylbenzimidazole + Nicotinate D-ribonucleotide => N1-(5-Phospho-alpha-D-ribosyl)-5,6-dimethylbenzimidazole + H+ + Nicotinate in the cytosol. Nicotinate-nucleotide dimethylbenzimidazole phosphoribosyltransferase (EC 2.4.2.21), no gene assigned.